GDP-L-fucose biosynthesis via de novo pathway in Ixodes ricinus

Class: Nucleotide-sugar biosynthesis. Proteins placed by automatic annotation (unreviewed entries).

Other members. Genes: A0A0K8R837, A0A0K8RDK5
